Clusters of the STRING functional association network
Organism: Fusarium kuroshium

FAD-binding domain, and Oryzines biosynthesis cluster protein J/Cupin-domain-containing oxidoreductase virC-like: CDV36_015952 (Lactamase_B domain-containing protein); CDV36_015314 (FAD_binding_3 domain-containing protein); CDV36_015313 (FAD_binding_3 domain-containing protein); CDV36_014611 (FAD_binding_3 domain-containing protein); CDV36_014633 (FAD_binding_3 domain-containing protein); CDV36_014526 (FAD_binding_3 domain-containing protein); CDV36_014524 (FAD_binding_3 domain-containing protein); CDV36_013304 (FAD_binding_3 domain-containing protein); CDV36_012961 (FAD_binding_3 domain-containing protein); CDV36_012781 (FAD_binding_3 domain-containing protein); CDV36_012643 (Abhydrolase_3 domain-containing protein); CDV36_012035 (FAD_binding_3 domain-containing protein); CDV36_012041 (FAD_binding_3 domain-containing protein); CDV36_011437 (FAD_binding_3 domain-containing protein); CDV36_011161 (FAD_binding_3 domain-containing protein); CDV36_011044 (FAD_binding_3 domain-containing protein); CDV36_010026 (FAD_binding_3 domain-containing protein); CDV36_009974 (Uncharacterized protein); CDV36_010015 (FAD_binding_3 domain-containing protein); CDV36_009126 (FAD_binding_3 domain-containing protein); CDV36_008404 (Uncharacterized protein); CDV36_007925 (FAD_binding_3 domain-containing protein); CDV36_007711 (FAD_binding_3 domain-containing protein); CDV36_007457 (Uncharacterized protein); CDV36_007069 (FAD_binding_3 domain-containing protein); CDV36_006885 (FAD_binding_3 domain-containing protein); CDV36_007159 (Cupin_2 domain-containing protein); CDV36_006386 (FAD_binding_3 domain-containing protein); CDV36_005313 (Abhydrolase_3 domain-containing protein); CDV36_005280 (FAD_binding_3 domain-containing protein); CDV36_003826 (Uncharacterized protein); CDV36_003643 (Lactamase_B domain-containing protein); CDV36_003332 (FAD_binding_3 domain-containing protein); CDV36_003145 (FAD_binding_3 domain-containing protein); CDV36_003347 (Uncharacterized protein); CDV36_003330 (Cupin_2 domain-containing protein); CDV36_002783 (Uncharacterized protein); CDV36_002699 (FAD_binding_3 domain-containing protein); CDV36_002567 (Uncharacterized protein); CDV36_002236 (FAD_binding_3 domain-containing protein); CDV36_001862 (Zn(2)-C6 fungal-type domain-containing protein); CDV36_001212 (Uncharacterized protein); CDV36_001178 (FAD_binding_3 domain-containing protein); CDV36_001179 (Uncharacterized protein); CDV36_001228 (Uncharacterized protein); CDV36_000116 (Abhydrolase_3 domain-containing protein); CDV36_000047 (Uncharacterized protein)
FAD-binding domain, and Oryzines biosynthesis cluster protein J/Cupin-domain-containing oxidoreductase virC-like: CDV36_015314 (FAD_binding_3 domain-containing protein); CDV36_015313 (FAD_binding_3 domain-containing protein); CDV36_014611 (FAD_binding_3 domain-containing protein); CDV36_014526 (FAD_binding_3 domain-containing protein); CDV36_014524 (FAD_binding_3 domain-containing protein); CDV36_012961 (FAD_binding_3 domain-containing protein); CDV36_012781 (FAD_binding_3 domain-containing protein); CDV36_012643 (Abhydrolase_3 domain-containing protein); CDV36_012035 (FAD_binding_3 domain-containing protein); CDV36_012041 (FAD_binding_3 domain-containing protein); CDV36_011437 (FAD_binding_3 domain-containing protein); CDV36_011161 (FAD_binding_3 domain-containing protein); CDV36_011044 (FAD_binding_3 domain-containing protein); CDV36_010026 (FAD_binding_3 domain-containing protein); CDV36_009974 (Uncharacterized protein); CDV36_009126 (FAD_binding_3 domain-containing protein); CDV36_008404 (Uncharacterized protein); CDV36_007925 (FAD_binding_3 domain-containing protein); CDV36_007711 (FAD_binding_3 domain-containing protein); CDV36_007457 (Uncharacterized protein); CDV36_007069 (FAD_binding_3 domain-containing protein); CDV36_006885 (FAD_binding_3 domain-containing protein); CDV36_007159 (Cupin_2 domain-containing protein); CDV36_006386 (FAD_binding_3 domain-containing protein); CDV36_005313 (Abhydrolase_3 domain-containing protein); CDV36_005280 (FAD_binding_3 domain-containing protein); CDV36_003826 (Uncharacterized protein); CDV36_003643 (Lactamase_B domain-containing protein); CDV36_003332 (FAD_binding_3 domain-containing protein); CDV36_003145 (FAD_binding_3 domain-containing protein); CDV36_003347 (Uncharacterized protein); CDV36_003330 (Cupin_2 domain-containing protein); CDV36_002783 (Uncharacterized protein); CDV36_002699 (FAD_binding_3 domain-containing protein); CDV36_002567 (Uncharacterized protein); CDV36_002236 (FAD_binding_3 domain-containing protein); CDV36_001862 (Zn(2)-C6 fungal-type domain-containing protein); CDV36_001212 (Uncharacterized protein); CDV36_001178 (FAD_binding_3 domain-containing protein); CDV36_001179 (Uncharacterized protein); CDV36_001228 (Uncharacterized protein); CDV36_000047 (Uncharacterized protein)
FAD-binding domain, and Oryzines biosynthesis cluster protein J/Cupin-domain-containing oxidoreductase virC-like: CDV36_015314 (FAD_binding_3 domain-containing protein); CDV36_015313 (FAD_binding_3 domain-containing protein); CDV36_014611 (FAD_binding_3 domain-containing protein); CDV36_014526 (FAD_binding_3 domain-containing protein); CDV36_014524 (FAD_binding_3 domain-containing protein); CDV36_012961 (FAD_binding_3 domain-containing protein); CDV36_012643 (Abhydrolase_3 domain-containing protein); CDV36_012035 (FAD_binding_3 domain-containing protein); CDV36_012041 (FAD_binding_3 domain-containing protein); CDV36_011437 (FAD_binding_3 domain-containing protein); CDV36_011161 (FAD_binding_3 domain-containing protein); CDV36_011044 (FAD_binding_3 domain-containing protein); CDV36_010026 (FAD_binding_3 domain-containing protein); CDV36_009126 (FAD_binding_3 domain-containing protein); CDV36_008404 (Uncharacterized protein); CDV36_007925 (FAD_binding_3 domain-containing protein); CDV36_007711 (FAD_binding_3 domain-containing protein); CDV36_007457 (Uncharacterized protein); CDV36_007069 (FAD_binding_3 domain-containing protein); CDV36_006885 (FAD_binding_3 domain-containing protein); CDV36_007159 (Cupin_2 domain-containing protein); CDV36_005313 (Abhydrolase_3 domain-containing protein); CDV36_005280 (FAD_binding_3 domain-containing protein); CDV36_003826 (Uncharacterized protein); CDV36_003332 (FAD_binding_3 domain-containing protein); CDV36_003145 (FAD_binding_3 domain-containing protein); CDV36_003347 (Uncharacterized protein); CDV36_003330 (Cupin_2 domain-containing protein); CDV36_002783 (Uncharacterized protein); CDV36_002699 (FAD_binding_3 domain-containing protein); CDV36_002567 (Uncharacterized protein); CDV36_002236 (FAD_binding_3 domain-containing protein); CDV36_001862 (Zn(2)-C6 fungal-type domain-containing protein); CDV36_001178 (FAD_binding_3 domain-containing protein); CDV36_001179 (Uncharacterized protein); CDV36_001228 (Uncharacterized protein); CDV36_000047 (Uncharacterized protein)
FAD-binding domain, and Lipase, GDXG, putative serine active site: CDV36_015314 (FAD_binding_3 domain-containing protein); CDV36_015313 (FAD_binding_3 domain-containing protein); CDV36_014611 (FAD_binding_3 domain-containing protein); CDV36_014526 (FAD_binding_3 domain-containing protein); CDV36_014524 (FAD_binding_3 domain-containing protein); CDV36_012961 (FAD_binding_3 domain-containing protein); CDV36_012643 (Abhydrolase_3 domain-containing protein); CDV36_012035 (FAD_binding_3 domain-containing protein); CDV36_012041 (FAD_binding_3 domain-containing protein); CDV36_011437 (FAD_binding_3 domain-containing protein); CDV36_011161 (FAD_binding_3 domain-containing protein); CDV36_011044 (FAD_binding_3 domain-containing protein); CDV36_009126 (FAD_binding_3 domain-containing protein); CDV36_008404 (Uncharacterized protein); CDV36_007925 (FAD_binding_3 domain-containing protein); CDV36_007711 (FAD_binding_3 domain-containing protein); CDV36_007457 (Uncharacterized protein); CDV36_006885 (FAD_binding_3 domain-containing protein); CDV36_007159 (Cupin_2 domain-containing protein); CDV36_005313 (Abhydrolase_3 domain-containing protein); CDV36_005280 (FAD_binding_3 domain-containing protein); CDV36_003826 (Uncharacterized protein); CDV36_003332 (FAD_binding_3 domain-containing protein); CDV36_003145 (FAD_binding_3 domain-containing protein); CDV36_002699 (FAD_binding_3 domain-containing protein); CDV36_001862 (Zn(2)-C6 fungal-type domain-containing protein); CDV36_001178 (FAD_binding_3 domain-containing protein); CDV36_001179 (Uncharacterized protein); CDV36_001228 (Uncharacterized protein); CDV36_000047 (Uncharacterized protein)
FAD-binding domain, and Lipase, GDXG, putative serine active site: CDV36_015314 (FAD_binding_3 domain-containing protein); CDV36_015313 (FAD_binding_3 domain-containing protein); CDV36_014611 (FAD_binding_3 domain-containing protein); CDV36_014526 (FAD_binding_3 domain-containing protein); CDV36_014524 (FAD_binding_3 domain-containing protein); CDV36_012961 (FAD_binding_3 domain-containing protein); CDV36_012643 (Abhydrolase_3 domain-containing protein); CDV36_012035 (FAD_binding_3 domain-containing protein); CDV36_012041 (FAD_binding_3 domain-containing protein); CDV36_011437 (FAD_binding_3 domain-containing protein); CDV36_011044 (FAD_binding_3 domain-containing protein); CDV36_009126 (FAD_binding_3 domain-containing protein); CDV36_007711 (FAD_binding_3 domain-containing protein); CDV36_007457 (Uncharacterized protein); CDV36_006885 (FAD_binding_3 domain-containing protein); CDV36_007159 (Cupin_2 domain-containing protein); CDV36_005313 (Abhydrolase_3 domain-containing protein); CDV36_003332 (FAD_binding_3 domain-containing protein); CDV36_003145 (FAD_binding_3 domain-containing protein); CDV36_001862 (Zn(2)-C6 fungal-type domain-containing protein); CDV36_001178 (FAD_binding_3 domain-containing protein); CDV36_001179 (Uncharacterized protein); CDV36_001228 (Uncharacterized protein)
FAD-binding domain: CDV36_015314 (FAD_binding_3 domain-containing protein); CDV36_015313 (FAD_binding_3 domain-containing protein); CDV36_014526 (FAD_binding_3 domain-containing protein); CDV36_012961 (FAD_binding_3 domain-containing protein); CDV36_012643 (Abhydrolase_3 domain-containing protein); CDV36_012035 (FAD_binding_3 domain-containing protein); CDV36_011437 (FAD_binding_3 domain-containing protein); CDV36_009126 (FAD_binding_3 domain-containing protein); CDV36_003332 (FAD_binding_3 domain-containing protein); CDV36_003145 (FAD_binding_3 domain-containing protein); CDV36_001862 (Zn(2)-C6 fungal-type domain-containing protein); CDV36_001228 (Uncharacterized protein)
HI0933-like protein, and FAD-binding domain: CDV36_015314 (FAD_binding_3 domain-containing protein); CDV36_015313 (FAD_binding_3 domain-containing protein); CDV36_014526 (FAD_binding_3 domain-containing protein); CDV36_012961 (FAD_binding_3 domain-containing protein); CDV36_003145 (FAD_binding_3 domain-containing protein)
Lipase, GDXG, putative serine active site, and FAD binding domain: CDV36_012643 (Abhydrolase_3 domain-containing protein); CDV36_012035 (FAD_binding_3 domain-containing protein); CDV36_011437 (FAD_binding_3 domain-containing protein); CDV36_009126 (FAD_binding_3 domain-containing protein); CDV36_003332 (FAD_binding_3 domain-containing protein)
Mixed, incl. Indole diterpene alkaloid biosynthesis, and Oryzines biosynthesis cluster protein J/Cupin-domain-containing oxidoreductase virC-like: CDV36_014611 (FAD_binding_3 domain-containing protein); CDV36_014524 (FAD_binding_3 domain-containing protein); CDV36_011044 (FAD_binding_3 domain-containing protein); CDV36_007457 (Uncharacterized protein); CDV36_007159 (Cupin_2 domain-containing protein); CDV36_001178 (FAD_binding_3 domain-containing protein); CDV36_001179 (Uncharacterized protein)
Oryzines biosynthesis cluster protein J/Cupin-domain-containing oxidoreductase virC-like, and HI0933-like protein: CDV36_010026 (FAD_binding_3 domain-containing protein); CDV36_007069 (FAD_binding_3 domain-containing protein); CDV36_003330 (Cupin_2 domain-containing protein); CDV36_002783 (Uncharacterized protein); CDV36_002236 (FAD_binding_3 domain-containing protein)
Mixed, incl. Acetoacetate decarboxylase, and Metallo-beta-lactamase superfamily: CDV36_012781 (FAD_binding_3 domain-containing protein); CDV36_009974 (Uncharacterized protein); CDV36_006386 (FAD_binding_3 domain-containing protein); CDV36_003643 (Lactamase_B domain-containing protein); CDV36_001212 (Uncharacterized protein)
Mixed, incl. Squalene epoxidase, and Lipase, GDXG, putative serine active site: CDV36_015952 (Lactamase_B domain-containing protein); CDV36_014633 (FAD_binding_3 domain-containing protein); CDV36_013304 (FAD_binding_3 domain-containing protein); CDV36_010015 (FAD_binding_3 domain-containing protein); CDV36_000116 (Abhydrolase_3 domain-containing protein)
Alpha/beta hydrolase fold-3: CDV36_015719 (Abhydrolase_3 domain-containing protein); CDV36_015006 (Uncharacterized protein); CDV36_014940 (Abhydrolase_3 domain-containing protein); CDV36_013361 (Abhydrolase_3 domain-containing protein); CDV36_013469 (Abhydrolase_3 domain-containing protein); CDV36_013334 (Abhydrolase_3 domain-containing protein); CDV36_012708 (Uncharacterized protein); CDV36_012434 (Abhydrolase_3 domain-containing protein); CDV36_011918 (Uncharacterized protein); CDV36_011301 (Abhydrolase_3 domain-containing protein); CDV36_010623 (Abhydrolase_3 domain-containing protein); CDV36_010612 (Abhydrolase_3 domain-containing protein); CDV36_009535 (Abhydrolase_3 domain-containing protein); CDV36_008204 (Abhydrolase_3 domain-containing protein); CDV36_007643 (Abhydrolase_3 domain-containing protein); CDV36_007058 (FAD_binding_3 domain-containing protein); CDV36_006838 (Abhydrolase_3 domain-containing protein); CDV36_006425 (Abhydrolase_3 domain-containing protein); CDV36_006293 (Abhydrolase_3 domain-containing protein); CDV36_006033 (Abhydrolase_3 domain-containing protein); CDV36_004612 (Abhydrolase_3 domain-containing protein); CDV36_003515 (Abhydrolase_3 domain-containing protein); CDV36_003700 (Abhydrolase_3 domain-containing protein); CDV36_003810 (Uncharacterized protein); CDV36_003276 (Abhydrolase_3 domain-containing protein); CDV36_002949 (Abhydrolase_3 domain-containing protein); CDV36_002725 (FAD_binding_3 domain-containing protein); CDV36_002607 (Abhydrolase_3 domain-containing protein); CDV36_002342 (Fungal_trans domain-containing protein); CDV36_001839 (FAD_binding_3 domain-containing protein); CDV36_001644 (Abhydrolase_3 domain-containing protein); CDV36_001304 (Abhydrolase_3 domain-containing protein); CDV36_001156 (Abhydrolase_3 domain-containing protein); CDV36_001149 (Abhydrolase_3 domain-containing protein); CDV36_000901 (Abhydrolase_3 domain-containing protein); CDV36_000957 (Uncharacterized protein); CDV36_000659 (Abhydrolase_3 domain-containing protein); CDV36_000332 (Abhydrolase_3 domain-containing protein); CDV36_000243 (Abhydrolase_3 domain-containing protein)
Alpha/beta hydrolase fold-3: CDV36_015719 (Abhydrolase_3 domain-containing protein); CDV36_014940 (Abhydrolase_3 domain-containing protein); CDV36_013361 (Abhydrolase_3 domain-containing protein); CDV36_013469 (Abhydrolase_3 domain-containing protein); CDV36_013334 (Abhydrolase_3 domain-containing protein); CDV36_012708 (Uncharacterized protein); CDV36_012434 (Abhydrolase_3 domain-containing protein); CDV36_011918 (Uncharacterized protein); CDV36_011301 (Abhydrolase_3 domain-containing protein); CDV36_010623 (Abhydrolase_3 domain-containing protein); CDV36_010612 (Abhydrolase_3 domain-containing protein); CDV36_009535 (Abhydrolase_3 domain-containing protein); CDV36_008204 (Abhydrolase_3 domain-containing protein); CDV36_007643 (Abhydrolase_3 domain-containing protein); CDV36_007058 (FAD_binding_3 domain-containing protein); CDV36_006838 (Abhydrolase_3 domain-containing protein); CDV36_006425 (Abhydrolase_3 domain-containing protein); CDV36_006293 (Abhydrolase_3 domain-containing protein); CDV36_006033 (Abhydrolase_3 domain-containing protein); CDV36_004612 (Abhydrolase_3 domain-containing protein); CDV36_003515 (Abhydrolase_3 domain-containing protein); CDV36_003700 (Abhydrolase_3 domain-containing protein); CDV36_003276 (Abhydrolase_3 domain-containing protein); CDV36_002949 (Abhydrolase_3 domain-containing protein); CDV36_002607 (Abhydrolase_3 domain-containing protein); CDV36_001839 (FAD_binding_3 domain-containing protein); CDV36_001644 (Abhydrolase_3 domain-containing protein); CDV36_001304 (Abhydrolase_3 domain-containing protein); CDV36_001149 (Abhydrolase_3 domain-containing protein); CDV36_000901 (Abhydrolase_3 domain-containing protein); CDV36_000957 (Uncharacterized protein); CDV36_000659 (Abhydrolase_3 domain-containing protein); CDV36_000332 (Abhydrolase_3 domain-containing protein); CDV36_000243 (Abhydrolase_3 domain-containing protein)
Alpha/beta hydrolase fold-3: CDV36_015719 (Abhydrolase_3 domain-containing protein); CDV36_014940 (Abhydrolase_3 domain-containing protein); CDV36_013469 (Abhydrolase_3 domain-containing protein); CDV36_013334 (Abhydrolase_3 domain-containing protein); CDV36_012708 (Uncharacterized protein); CDV36_012434 (Abhydrolase_3 domain-containing protein); CDV36_011918 (Uncharacterized protein); CDV36_011301 (Abhydrolase_3 domain-containing protein); CDV36_010623 (Abhydrolase_3 domain-containing protein); CDV36_010612 (Abhydrolase_3 domain-containing protein); CDV36_009535 (Abhydrolase_3 domain-containing protein); CDV36_008204 (Abhydrolase_3 domain-containing protein); CDV36_007643 (Abhydrolase_3 domain-containing protein); CDV36_007058 (FAD_binding_3 domain-containing protein); CDV36_006425 (Abhydrolase_3 domain-containing protein); CDV36_006293 (Abhydrolase_3 domain-containing protein); CDV36_006033 (Abhydrolase_3 domain-containing protein); CDV36_003515 (Abhydrolase_3 domain-containing protein); CDV36_003700 (Abhydrolase_3 domain-containing protein); CDV36_003276 (Abhydrolase_3 domain-containing protein); CDV36_002607 (Abhydrolase_3 domain-containing protein); CDV36_001839 (FAD_binding_3 domain-containing protein); CDV36_001644 (Abhydrolase_3 domain-containing protein); CDV36_001304 (Abhydrolase_3 domain-containing protein); CDV36_001149 (Abhydrolase_3 domain-containing protein); CDV36_000901 (Abhydrolase_3 domain-containing protein); CDV36_000659 (Abhydrolase_3 domain-containing protein); CDV36_000332 (Abhydrolase_3 domain-containing protein); CDV36_000243 (Abhydrolase_3 domain-containing protein)
Alpha/beta hydrolase fold-3: CDV36_015719 (Abhydrolase_3 domain-containing protein); CDV36_013334 (Abhydrolase_3 domain-containing protein); CDV36_012434 (Abhydrolase_3 domain-containing protein); CDV36_011301 (Abhydrolase_3 domain-containing protein); CDV36_008204 (Abhydrolase_3 domain-containing protein); CDV36_007643 (Abhydrolase_3 domain-containing protein); CDV36_007058 (FAD_binding_3 domain-containing protein); CDV36_006293 (Abhydrolase_3 domain-containing protein); CDV36_001644 (Abhydrolase_3 domain-containing protein); CDV36_001304 (Abhydrolase_3 domain-containing protein); CDV36_000901 (Abhydrolase_3 domain-containing protein); CDV36_000332 (Abhydrolase_3 domain-containing protein)
Lipase, GDXG, putative histidine active site, and Alpha/beta hydrolase fold-3: CDV36_015719 (Abhydrolase_3 domain-containing protein); CDV36_013334 (Abhydrolase_3 domain-containing protein); CDV36_011301 (Abhydrolase_3 domain-containing protein); CDV36_007643 (Abhydrolase_3 domain-containing protein); CDV36_006293 (Abhydrolase_3 domain-containing protein); CDV36_001304 (Abhydrolase_3 domain-containing protein); CDV36_000332 (Abhydrolase_3 domain-containing protein)
Alpha/beta hydrolase fold-3: CDV36_014940 (Abhydrolase_3 domain-containing protein); CDV36_013469 (Abhydrolase_3 domain-containing protein); CDV36_012708 (Uncharacterized protein); CDV36_010623 (Abhydrolase_3 domain-containing protein); CDV36_010612 (Abhydrolase_3 domain-containing protein); CDV36_009535 (Abhydrolase_3 domain-containing protein); CDV36_006425 (Abhydrolase_3 domain-containing protein); CDV36_003515 (Abhydrolase_3 domain-containing protein); CDV36_002607 (Abhydrolase_3 domain-containing protein); CDV36_001149 (Abhydrolase_3 domain-containing protein); CDV36_000659 (Abhydrolase_3 domain-containing protein); CDV36_000243 (Abhydrolase_3 domain-containing protein)
Alpha/beta hydrolase fold-3: CDV36_013469 (Abhydrolase_3 domain-containing protein); CDV36_010612 (Abhydrolase_3 domain-containing protein); CDV36_009535 (Abhydrolase_3 domain-containing protein); CDV36_003515 (Abhydrolase_3 domain-containing protein); CDV36_002607 (Abhydrolase_3 domain-containing protein); CDV36_001149 (Abhydrolase_3 domain-containing protein)
Alpha/beta hydrolase fold-3: CDV36_013361 (Abhydrolase_3 domain-containing protein); CDV36_006838 (Abhydrolase_3 domain-containing protein); CDV36_004612 (Abhydrolase_3 domain-containing protein); CDV36_002949 (Abhydrolase_3 domain-containing protein); CDV36_000957 (Uncharacterized protein)
Indole diterpene alkaloid biosynthesis, and Tryptophan catabolism: CDV36_011123 (FAD_binding_3 domain-containing protein); CDV36_004878 (FAD_binding_3 domain-containing protein); CDV36_004877 (Uncharacterized protein); CDV36_002906 (Zn(2)-C6 fungal-type domain-containing protein); CDV36_000281 (Fungal_trans domain-containing protein)
Mixed, incl. Squalene epoxidase, and EthD domain: CDV36_014712 (Lactamase_B domain-containing protein); CDV36_014279 (Uncharacterized protein); CDV36_009456 (Uncharacterized protein); CDV36_007210 (Lactamase_B domain-containing protein); CDV36_001965 (Uncharacterized protein); CDV36_000369 (FAD_binding_3 domain-containing protein)
Mostly uncharacterized, incl. DUF218 domain, and Asp/Glu/hydantoin racemase: CDV36_015226 (Uncharacterized protein); CDV36_015191 (FAD_binding_3 domain-containing protein); CDV36_014650 (NADPH-dependent FMN reductase ArsH); CDV36_012686 (Uncharacterized protein); CDV36_009713 (DUF218 domain-containing protein); CDV36_008983 (Zn(2)-C6 fungal-type domain-containing protein); CDV36_008925 (Uncharacterized protein); CDV36_008201 (Uncharacterized protein); CDV36_007022 (Uncharacterized protein); CDV36_006435 (Uncharacterized protein); CDV36_004405 (Lactamase_B domain-containing protein); CDV36_003564 (FAD_binding_3 domain-containing protein)
Flavin monooxygenase-like, and Biosynthesis of maresins: CDV36_016654 (AB hydrolase-1 domain-containing protein); CDV36_016633 (AB hydrolase-1 domain-containing protein); CDV36_016618 (Uncharacterized protein); CDV36_016497 (AB hydrolase-1 domain-containing protein); CDV36_015520 (Uncharacterized protein); CDV36_015235 (AB hydrolase-1 domain-containing protein); CDV36_014925 (Uncharacterized protein); CDV36_014938 (Uncharacterized protein); CDV36_014501 (Uncharacterized protein); CDV36_013299 (Uncharacterized protein); CDV36_012634 (Uncharacterized protein); CDV36_012644 (Uncharacterized protein); CDV36_012484 (Uncharacterized protein); CDV36_012444 (Uncharacterized protein); CDV36_012889 (Zn(2)-C6 fungal-type domain-containing protein); CDV36_011895 (Uncharacterized protein); CDV36_011081 (Uncharacterized protein); CDV36_010745 (Uncharacterized protein); CDV36_010512 (Fungal_trans domain-containing protein); CDV36_009924 (Uncharacterized protein); CDV36_009978 (Uncharacterized protein); CDV36_009838 (Uncharacterized protein); CDV36_009777 (AB hydrolase-1 domain-containing protein); CDV36_009536 (AB hydrolase-1 domain-containing protein); CDV36_009476 (Uncharacterized protein); CDV36_008535 (Lactamase_B domain-containing protein); CDV36_008115 (Abhydrolase_3 domain-containing protein); CDV36_008116 (Uncharacterized protein); CDV36_007342 (Uncharacterized protein); CDV36_007178 (Pyr_redox_2 domain-containing protein); CDV36_006837 (Uncharacterized protein); CDV36_006742 (Uncharacterized protein); CDV36_005612 (Uncharacterized protein); CDV36_005308 (AB hydrolase-1 domain-containing protein); CDV36_005250 (AB hydrolase-1 domain-containing protein); CDV36_004876 (EHN domain-containing protein); CDV36_004602 (AB hydrolase-1 domain-containing protein); CDV36_003932 (Uncharacterized protein); CDV36_003772 (Uncharacterized protein); CDV36_003516 (Uncharacterized protein); CDV36_003475 (Uncharacterized protein); CDV36_003525 (AB hydrolase-1 domain-containing protein); CDV36_002900 (Uncharacterized protein); CDV36_002624 (Hydrolase_4 domain-containing protein); CDV36_002802 (AB hydrolase-1 domain-containing protein); CDV36_002576 (Uncharacterized protein); CDV36_001883 (Uncharacterized protein); CDV36_001670 (Uncharacterized protein); CDV36_001567 (Uncharacterized protein); CDV36_001157 (Uncharacterized protein); CDV36_001158 (Lactamase_B domain-containing protein); CDV36_001150 (Uncharacterized protein); CDV36_001161 (Uncharacterized protein); CDV36_000575 (AB hydrolase-1 domain-containing protein); CDV36_000578 (Pyr_redox_2 domain-containing protein); CDV36_000069 (Uncharacterized protein); CDV36_000395 (Uncharacterized protein); CDV36_000261 (Uncharacterized protein)
